Alginate biosynthesis in Pantoea latae

Class: Glycan biosynthesis. Proteins placed by automatic annotation (unreviewed entries).

Other members. Genes: B2J69_22250 (A0A1V9D8H1), B2J69_22255 (A0A1V9D8H4)
